Taurine and hypotaurine metabolism - Pantoea alfalfae
KEGG pathway palf00430
Organism: Pantoea alfalfae (Prokaryotes > Bacteria > Enterobacteria > Pantoea)
The steps and any description are KEGG's general ones. This genome's genes are matched to them by orthology.
Class: Metabolism > Metabolism of other amino acids

Phosphate acetyltransferase-acetate kinase pathway, acetyl-CoA => acetate (module M00579, complete in this genome)
1. Acetyl-CoA <=> Acetyl phosphate. Acetyl-CoA + Orthophosphate <=> CoA + Acetyl phosphate (R00230, EC 2.3.1.8). Catalysed by phosphate acetyltransferase: pta (K6R05_06020).
2. Acetyl phosphate <=> Acetate. ATP + Acetate <=> ADP + Acetyl phosphate (R00315, EC 2.7.2.1). Catalysed by acetate kinase: ackA (K6R05_06025).

Further reactions
Taurine => 5-L-Glutamyl-taurine. (5-L-Glutamyl)-peptide + Taurine <=> Peptide + 5-L-Glutamyl-taurine (R01687, EC 2.3.2.2). Catalysed by gamma-glutamyltranspeptidase / glutathione hydrolase: ggt (K6R05_01595), K6R05_18245.
Taurine => Aminoacetaldehyde + Sulfite. Taurine + 2-Oxoglutarate + Oxygen <=> Sulfite + Aminoacetaldehyde + Succinate + CO2 (R05320, EC 1.14.11.17). Catalysed by taurine dioxygenase: tauD (K6R05_02040).

Modules complete in this genome
Phosphate acetyltransferase-acetate kinase pathway, acetyl-CoA => acetate (M00579)
